Tetrahydrofolate biosynthesis in Roseivirga misakiensis

Class: Cofactor biosynthesis. Proteins placed by automatic annotation (unreviewed entries).

Sub-pathway: 2-amino-4-hydroxy-6-hydroxymethyl-7,8-dihydropteridine diphosphate from 7,8-dihydroneopterin triphosphate
Step 3 of 4: dihydroneopterin aldolase (EC 4.1.2.25). Genes: BFP71_08640 (A0A1E5SKH9)
  7,8-dihydroneopterin = 6-hydroxymethyl-7,8-dihydropterin + glycolaldehyde [RHEA:10540]

Sub-pathway: 5,6,7,8-tetrahydrofolate from 7,8-dihydrofolate
Step 1 of 1: dihydrofolate reductase (EC 1.5.1.3). Genes: BFP71_09355 (A0A1E5T2B3)
  (6S)-5,6,7,8-tetrahydrofolate + NADP(+) = 7,8-dihydrofolate + NADPH + H(+) [RHEA:15009]

Not placed at a step:
Other members. Genes: BFP71_00635 (A0A1E5T4D6)
